Organism: Spongiibacter nanhainus. Proteins placed by automatic annotation (unreviewed entries).

Sub-pathway: L-histidine from 5-phospho-alpha-D-ribose 1-diphosphate
Step 1 of 9: ATP phosphoribosyltransferase (EC 2.4.2.17). Genes: hisG (I6N98_04100, A0A7T4R247)
  1-(5-phospho-beta-D-ribosyl)-ATP + diphosphate = 5-phospho-alpha-D-ribose 1-diphosphate + ATP [RHEA:18473]
Step 2 of 9: phosphoribosyl-ATP diphosphatase (EC 3.6.1.31). Genes: hisE (I6N98_03605, A0A7T4R2C5)
  1-(5-phospho-beta-D-ribosyl)-ATP + H2O = 1-(5-phospho-beta-D-ribosyl)-5'-AMP + diphosphate + H(+) [RHEA:22828]
Step 3 of 9: phosphoribosyl-AMP cyclohydrolase (EC 3.5.4.19); phosphoribosyl-ATP diphosphatase (EC 3.6.1.31). Genes: hisI (I6N98_03610, A0A7T4R1Y7), hisI (I6N98_14060, A0A7T4URV5)
  1-(5-phospho-beta-D-ribosyl)-5'-AMP + H2O = 1-(5-phospho-beta-D-ribosyl)-5-[(5-phospho-beta-D-ribosylamino)methylideneamino]imidazole-4-carboxamide [RHEA:20049]
  1-(5-phospho-beta-D-ribosyl)-ATP + H2O = 1-(5-phospho-beta-D-ribosyl)-5'-AMP + diphosphate + H(+) [RHEA:22828]
Step 4 of 9: 1-(5-phosphoribosyl)-5-[(5-phosphoribosylamino)methylideneamino]imidazole-4-carboxamide isomerase (EC 5.3.1.16). Genes: hisA (I6N98_02355, A0A7T4R4I5)
  1-(5-phospho-beta-D-ribosyl)-5-[(5-phospho-beta-D-ribosylamino)methylideneamino]imidazole-4-carboxamide = 5-[(5-phospho-1-deoxy-D-ribulos-1-ylimino)methylamino]-1-(5-phospho-beta-D-ribosyl)imidazole-4-carboxamide [RHEA:15469]
Step 5 of 9: imidazole glycerol-phosphate synthase (EC 4.3.2.10). Genes: hisF (I6N98_02360, A0A7T4R1I1)
  5-[(5-phospho-1-deoxy-D-ribulos-1-ylimino)methylamino]-1-(5-phospho-beta-D-ribosyl)imidazole-4-carboxamide + L-glutamine = D-erythro-1-(imidazol-4-yl)glycerol 3-phosphate + 5-amino-1-(5-phospho-beta-D-ribosyl)imidazole-4-carboxamide + L-glutamate + H(+) [RHEA:24793]
Step 5 of 9: imidazole glycerol-phosphate synthase (EC 4.3.2.10); glutaminase (EC 3.5.1.2). Genes: hisH (I6N98_02350, A0A7T4R1J2)
  5-[(5-phospho-1-deoxy-D-ribulos-1-ylimino)methylamino]-1-(5-phospho-beta-D-ribosyl)imidazole-4-carboxamide + L-glutamine = D-erythro-1-(imidazol-4-yl)glycerol 3-phosphate + 5-amino-1-(5-phospho-beta-D-ribosyl)imidazole-4-carboxamide + L-glutamate + H(+) [RHEA:24793]
  L-glutamine + H2O = L-glutamate + NH4(+) [RHEA:15889]
Step 6 of 9: imidazoleglycerol-phosphate dehydratase (EC 4.2.1.19). Genes: hisB (I6N98_02345, A0A7T4R1H3)
  D-erythro-1-(imidazol-4-yl)glycerol 3-phosphate = 3-(imidazol-4-yl)-2-oxopropyl phosphate + H2O [RHEA:11040]
Step 7 of 9: histidinol-phosphate transaminase (EC 2.6.1.9). Genes: hisC (I6N98_10630, A0A7T4QXY2), hisC (I6N98_04110, A0A7T4R294)
  L-histidinol phosphate + 2-oxoglutarate = 3-(imidazol-4-yl)-2-oxopropyl phosphate + L-glutamate [RHEA:23744]
Step 9 of 9: histidinol dehydrogenase (EC 1.1.1.23). Genes: hisD (I6N98_04105, A0A7T4R2C1)
  L-histidinol + 2 NAD(+) + H2O = L-histidine + 2 NADH + 3 H(+) [RHEA:20641]

Not placed at a step:
Other members. Genes: hisZ (I6N98_15205, A0A7T4UPL0)

Pathway: L-histidine biosynthesis (amino-acid biosynthesis) in Spongiibacter nanhainus.
